RNA processing > organelle machinery > pre-mRNA splicing > plastidial RNA splicing > group-II intron splicing > splicing factor (THA8)
Spirodela polyrhiza, MapMan bin assignment (PLAZA 5.0)

Identifier: 16.11.4.1.1.7
Parent bin: RNA processing > organelle machinery > pre-mRNA splicing > plastidial RNA splicing > group-II intron splicing

Genes assigned to this bin (1):
- Spipo0G0119600
